Organism: Homo sapiens
Category: Metabolite Pathway / Metabolic

Summary
3,9-Dihydroxytetradecanoylcarnitine is an acylcarnitine. The general role of acylcarnitines is to transport acyl-groups, organic acids and fatty acids, from the cytoplasm into the mitochondria so that they can be broken down to produce energy. As part of this process, 3,9-dihydroxytetradecanoic acid is first transported into the cell via the long-chain fatty acid transport protein 1 (FATP1). Once inside the cell it undergoes a reaction to form an acyl-CoA derivative called 3,9-dihydroxytetradecanoyl-CoA. This reaction is facilitated by the long-chain fatty-acid CoA ligase 1 protein, which adds a CoA moiety to appropriate acyl groups. Many acyl-CoA groups will then further react with other zwitterionic compounds such as carnitine (to form acylcarnitines) and amino acids (to form acyl amides). The carnitine needed to form acylcarnitines inside the cell is transported into the cell by the organic cation/carnitine transporter 2. In forming an acylcarnitine derivative, 3,9-dihydroxytetradecanoyl-CoA reacts with L-carnitine to form 3,9-dihydroxytetradecanoylcarnitine. This reaction is catalyzed by carnitine O-palmitoyltransferase. This enzyme resides in the mitochondrial outer membrane. While this reaction takes place, the 3,9-dihydroxytetradecanoylcarnitine is moved into the mitochondrial intermembrane space. Following the reaction, the newly synthesized acylcarnitine is transported into the mitochondrial matrix by a mitochondrial carnitine/acylcarnitine carrier protein found in the mitochondrial inner membrane. Once in the matrix, 3,9-dihydroxytetradecanoylcarnitine can react with the carnitine O-palmitoyltransferase 2 enzyme found in the mitochondrial inner membrane to once again form 3,9-dihydroxytetradecanoyl-CoA and L-carnitine. 3,9-Dihydroxytetradecanoyl-CoA then enters into the mitochondrial beta-oxidation pathway to form aceytl-CoA. Acetyl-CoA can go on to enter the TCA cycle, or it can react with L-carnitine to form L-acetylcarnitine in a reaction catalyzed by Carnitine O-acetyltransferase. This reaction can occur in both directions, and L-acetylcarnitine and CoA can react to form acetyl-CoA and L-carnitine in certain circumstances. Finally, acetyl-CoA in the cytosol can be catalyzed by acetyl-CoA carboxylase 1 to form malonyl-CoA, which inhibits the action of carnitine O-palmitoyltransferase 1, thereby preventing 3,9-dihydroxytetradecanoylcarnitine from forming and thereby preventing it from being transported into the mitochondria.

Reactions among these elements
1. Malonyl-CoA => Acetyl-CoA + Carbon dioxide; enzyme: Malonyl-CoA decarboxylase, mitochondrial (MLYCD)
2. Acetyl-CoA + L-Carnitine <=> L-Acetylcarnitine + Coenzyme A; enzyme: Carnitine O-acetyltransferase (CRAT)
3. L-Acetylcarnitine + L-Carnitine => Acetyl-CoA + Coenzyme A; enzyme: Carnitine O-acetyltransferase (CRAT)
4. Acetyl-CoA => Malonyl-CoA; enzyme: Acetyl-CoA carboxylase 1 (ACACA)

Proteins
Carnitine O-palmitoyltransferase 1, liver isoform (CPT1A, P50416); Long-chain fatty acid transport protein 1 (SLC27A1, Q6PCB7); Mitochondrial carnitine/acylcarnitine carrier protein (SLC25A20, O43772); Long-chain-fatty-acid--CoA ligase 1 (ACSL1, P33121); Acetyl-CoA carboxylase 1 (ACACA, Q13085); Malonyl-CoA decarboxylase, mitochondrial (MLYCD, O95822); Carnitine O-palmitoyltransferase 2, mitochondrial (CPT2, P23786); Carnitine O-acetyltransferase (CRAT, P43155); Transporter

Genes in the diagram
SLC22A5

Compounds and other labels in the diagram
Acetyl-CoA; Adenosine monophosphate; Adenosine triphosphate; Biotin; Carbon dioxide; Coenzyme A; Fatty Acids; L-Acetylcarnitine; L-Carnitine; Magnesium; Malonyl-CoA; Manganese; Pyrophosphate

References
PMID 1607358, PMID 8584017, PMID 14702039, PMID 12189492, PMID 7892212

Pathway: Acylcarnitine 3,9-Dihydroxytetradecanoylcarnitine (SMP0124150, PW125606)